L-isoleucine biosynthesis in Halocatena pleomorpha

Class: Amino-acid biosynthesis. Proteins placed by automatic annotation (unreviewed entries).

Sub-pathway: L-isoleucine from 2-oxobutanoate
Step 1 of 4: acetolactate synthase (EC 2.2.1.6). Genes: ilvB (EIK79_02810, A0A3P3RLK5)
  2 pyruvate + H(+) = (2S)-2-acetolactate + CO2 [RHEA:25249]
Step 2 of 4: ketol-acid reductoisomerase (NADP(+)) (EC 1.1.1.86); ketol-acid reductoisomerase [NAD(P)(+)] (EC 1.1.1.383); ketol-acid reductoisomerase (NAD(+)) (EC 1.1.1.382). Genes: ilvC (EIK79_02820, A0A3P3RK02)
  (2R)-2,3-dihydroxy-3-methylbutanoate + NADP(+) = (2S)-2-acetolactate + NADPH + H(+) [RHEA:22068]
  (2R,3R)-2,3-dihydroxy-3-methylpentanoate + NADP(+) = (S)-2-ethyl-2-hydroxy-3-oxobutanoate + NADPH + H(+) [RHEA:13493]
  (2R)-2,3-dihydroxy-3-methylbutanoate + NAD(+) = (2S)-2-acetolactate + NADH + H(+) [RHEA:30627]
Step 3 of 4: dihydroxy-acid dehydratase (EC 4.2.1.9). Genes: ilvD (EIK79_11765, A0A3P3RBD5)
  (2R,3R)-2,3-dihydroxy-3-methylpentanoate = (S)-3-methyl-2-oxopentanoate + H2O [RHEA:27694]
  (2R)-2,3-dihydroxy-3-methylbutanoate = 3-methyl-2-oxobutanoate + H2O [RHEA:24809]
Step 4 of 4: branched-chain-amino-acid transaminase (EC 2.6.1.42). Genes: ilvE (EIK79_11850, A0A3P3R8K7)
  L-valine + 2-oxoglutarate = 3-methyl-2-oxobutanoate + L-glutamate [RHEA:24813]
  L-leucine + 2-oxoglutarate = 4-methyl-2-oxopentanoate + L-glutamate [RHEA:18321]
  L-isoleucine + 2-oxoglutarate = (S)-3-methyl-2-oxopentanoate + L-glutamate [RHEA:24801]

Not placed at a step:
Other members. Genes: ilvN (EIK79_02815, A0A3P3RJQ1)
